Amino acid metabolism > amino acid degradation > branched-chain amino acids > acyl-CoA dehydrogenase oxidation > ETF electron transfer flavoprotein heterodimer > subunit beta
Manihot esculenta, MapMan bin assignment (MapMan store resource 540)

Identifier: 4.6.7.8.1.2
Parent bin: Amino acid metabolism > amino acid degradation > branched-chain amino acids > acyl-CoA dehydrogenase oxidation > ETF electron transfer flavoprotein heterodimer

Genes assigned to this bin (1):
- LOC110610325 (electron transfer flavoprotein subunit beta, mitochondrial)
